A KEGG organism pathway
Organism: Cryptococcus gattii (Eukaryotes > Fungi > Basidiomycetes > Tremellomycetes)
Projected from a reference pathway through KEGG orthologs, so not all of it need apply to this organism.

Reaction sequence 1:
1. D-Mannose => D-Mannose 6-phosphate. ATP + D-Mannose <=> ADP + D-Mannose 6-phosphate (R01326, EC 2.7.1.1). Catalysed by hexokinase: CGB_B4490C, CGB_L1450C.
2. D-Mannose 6-phosphate <=> D-Mannose 1-phosphate (R01818, EC 5.4.2.8). Catalysed by phosphomannomutase: CGB_H0230C.
3. D-Mannose 1-phosphate => GDP-mannose. GTP + D-Mannose 1-phosphate <=> Diphosphate + GDP-mannose (R00885, EC 2.7.7.13). Catalysed by mannose-1-phosphate guanylyltransferase: CGB_G3240W.

Further reactions:
- D-Fructose 6-phosphate <=> D-Mannose 6-phosphate. D-Mannose 6-phosphate <=> D-Fructose 6-phosphate (R00772, EC 5.3.1.8). Catalysed by mannose-6-phosphate isomerase: CGB_H3390C, CGB_I2400C.
- D-Fructose => D-Fructose 6-phosphate. ATP + D-Fructose <=> ADP + D-Fructose 6-phosphate (R00760, EC 2.7.1.1). Catalysed by hexokinase: CGB_B4490C, CGB_L1450C.
- D-Fructose 6-phosphate => D-Fructose 1,6-bisphosphate. ATP + D-Fructose 6-phosphate <=> ADP + D-Fructose 1,6-bisphosphate (R00756, EC 2.7.1.11). Catalysed by 6-phosphofructokinase 1: CGB_D8480C.
- D-Fructose 1,6-bisphosphate => D-Fructose 6-phosphate. D-Fructose 1,6-bisphosphate + H2O <=> D-Fructose 6-phosphate + Orthophosphate (R00762, EC 3.1.3.11). Catalysed by fructose-1,6-bisphosphatase I: CGB_B0490C.
- D-Fructose 1,6-bisphosphate <=> D-Glyceraldehyde 3-phosphate. D-Fructose 1,6-bisphosphate <=> Glycerone phosphate + D-Glyceraldehyde 3-phosphate (R01068, EC 4.1.2.13). Catalysed by fructose-bisphosphate aldolase, class II: CGB_B9420C, CGB_C2690W.
- D-Glyceraldehyde 3-phosphate <=> Glycerone phosphate (R01015, EC 5.3.1.1). Catalysed by triosephosphate isomerase (TIM): CGB_E6580C.
- beta-D-Fructose 2,6-bisphosphate => D-Fructose 6-phosphate. beta-D-Fructose 2,6-bisphosphate + H2O <=> D-Fructose 6-phosphate + Orthophosphate (R00763, EC 3.1.3.46). Catalysed by 6-phosphofructo-2-kinase / fructose-2,6-biphosphatase 2: CGB_H4410C; 6-phosphofructo-2-kinase / fructose-2,6-biphosphatase 4: CGB_A6450W.
- D-Fructose 1-phosphate <=> Glycerone phosphate + D-Glyceraldehyde (R02568, EC 4.1.2.13). Catalysed by fructose-bisphosphate aldolase, class II: CGB_B9420C, CGB_C2690W.
- D-Glyceraldehyde => D-Glyceraldehyde 3-phosphate. ATP + D-Glyceraldehyde <=> ADP + D-Glyceraldehyde 3-phosphate (R01059, EC 2.7.1.28). Catalysed by triose/dihydroxyacetone kinase / FAD-AMP lyase (cyclizing): CGB_A9430C, CGB_C6280C.
- L-Rhamnofuranose => L-Rhamnono-1,4-lactone. L-Rhamnofuranose + NAD+ <=> L-Rhamnono-1,4-lactone + NADH + H+ (R03942, EC 1.1.1.173). Catalysed by L-rhamnose 1-dehydrogenase: CGB_A0020C.
- L-Rhamnonate => 2-Dehydro-3-deoxy-L-rhamnonate. L-Rhamnonate <=> 2-Dehydro-3-deoxy-L-rhamnonate + H2O (R03774, EC 4.2.1.90). Catalysed by L-rhamnonate dehydratase: CGB_A0030W.
- D-Sorbitol <=> D-Fructose. D-Sorbitol + NAD+ <=> D-Fructose + NADH + H+ (R00875, EC 1.1.1.14). Catalysed by L-iditol 2-dehydrogenase: CGB_D8470W.
- L-Sorbose => D-Sorbitol. D-Sorbitol + NADP+ <=> L-Sorbose + NADPH + H+ (R07346, EC 1.1.1.289). Catalysed by sorbose reductase: CGB_D1070C.
- L-Fuconate => 2-Dehydro-3-deoxy-L-fuconate. L-Fuconate <=> 2-Dehydro-3-deoxy-L-fuconate + H2O (R03688, EC 4.2.1.68). Catalysed by L-fuconate dehydratase: CGB_B6680W.
- L-Rhamnose => L-Rhamnono-1,4-lactone. L-Rhamnose + NADP+ <=> L-Rhamnono-1,4-lactone + NADPH + H+ (R10788, EC 1.1.1.377, 1.1.1.378). Catalysed by L-rhamnose 1-dehydrogenase: CGB_A0020C.
- L-Rhamnose => L-Rhamnono-1,4-lactone. L-Rhamnose + NAD+ <=> L-Rhamnono-1,4-lactone + NADH + H+ (R10995, EC 1.1.1.378). Catalysed by L-rhamnose 1-dehydrogenase: CGB_A0020C.

Compounds on the reference map, across all species:
D-Fructose 6-phosphate; D-Fructose; GDP-mannose; Glycerone phosphate; D-Glyceraldehyde 3-phosphate; D-Mannose; (S)-Lactate; L-Sorbose; alpha-D-Glucose; D-Mannose 6-phosphate; GDP-L-fucose; D-Fructose 1,6-bisphosphate; Mannitol; (S)-Lactaldehyde; Mannan; L-Rhamnose; D-Glyceraldehyde; D-Mannose 1-phosphate; D-Mannitol 1-phosphate; beta-D-Fructose 2,6-bisphosphate; D-Sorbitol; L-Rhamnulose; GDP-D-mannuronate; L-Fucose; D-Fructose 1-phosphate; Sorbitol 6-phosphate; L-Fuculose 1-phosphate; L-Rhamnulose 1-phosphate; GDP-4-dehydro-6-deoxy-D-mannose; Fructan; D-Allose; L-Fuconate; L-Fuculose; (Alginate)n; L-Rhamnonate; L-Rhamnofuranose; 1,4-beta-D-Mannan; Sorbose 1-phosphate; D-Allose 6-phosphate; GDP-6-deoxy-D-talose; L-Fucose 1-phosphate; L-Rhamnono-1,4-lactone; GDP-6-deoxy-D-mannose; beta-D-Fructose 2-phosphate; 2-Dehydro-3-deoxy-L-fuconate; 2-Dehydro-3-deoxy-L-rhamnonate; (beta-D-Mannuronate)n; Oligouronide with 4-deoxy-alpha-L-erythro-hex-4-enopyranuronosyl group; ADP-mannose; 2-(alpha-D-Mannosyl)-3-phosphoglycerate; 2-O-(alpha-D-Mannosyl)-D-glycerate; L-Fucono-1,5-lactone; D-Allulose 6-phosphate; 2,4-Diketo-3-deoxy-L-fuconate; beta-L-Fucopyranose

This pathway is Fructose and mannose metabolism - Cryptococcus gattii.
KEGG pathway cgi00051
Class: Metabolism > Carbohydrate metabolism

Modules complete in this genome:
- GDP-Man biosynthesis, Man => GDP-Man (M01015)
- GDP-Man biosynthesis, Fru-6P => GDP-Man (M01000)

Related pathways:
- Glycolysis / Gluconeogenesis; Galactose metabolism; Ascorbate and aldarate metabolism; N-Glycan biosynthesis; Amino sugar and nucleotide sugar metabolism; Pyruvate metabolism
